Organism: Rothia dentocariosa. Proteins placed by automatic annotation (unreviewed entries).

Sub-pathway: UMP from uracil
Step 1 of 1: uracil phosphoribosyltransferase (EC 2.4.2.9). Genes: upp (CRM92_09110, A0A2A8D461)
  UMP + diphosphate = 5-phospho-alpha-D-ribose 1-diphosphate + uracil [RHEA:13017]

Pathway: UMP biosynthesis via salvage pathway (pyrimidine metabolism) in Rothia dentocariosa.
